Organism: Ovis aries

Receptors in cell-cell communication lists:
- CALCR: listed by ConnectomeDB2025; inferred from the human pair; PMID 15692146
- CALCRL: listed by ConnectomeDB2025; inferred from the human pair; PMID 27784654
- RAMP1: listed by ConnectomeDB2025; inferred from the human pair; PMID 15692146, 18599553, 27784654, 9620797
- RAMP3: listed by ConnectomeDB2025; inferred from the human pair; PMID 15692146, 18599553, 26423127

Ligand: ENSOARG00020007716